BPIFA2: predicted functional interactions
Reactome functional interaction network. Organism: Homo sapiens.

BPIFA2 has a predicted functional interaction (classifier score) with DEFB126 (0.89).